Organism: Adineta ricciae. Proteins placed by automatic annotation (unreviewed entries).

Sub-pathway: D-glucuronate from myo-inositol
Step 1 of 1: inositol oxygenase (EC 1.13.99.1). Genes: XAT740_LOCUS9541 (A0A814BPR7), XAT740_LOCUS9587 (A0A814BQT8)
  myo-inositol + O2 = D-glucuronate + H2O + H(+) [RHEA:23696]

Pathway: myo-inositol degradation into D-glucuronate (polyol metabolism) in Adineta ricciae.
